A KEGG organism pathway
Organism: Endosymbiont 'TC1' of Trimyema compressum (Prokaryotes > Bacteria > other Bacillota > unclassified Bacillota)
The steps and any description are KEGG's general ones. This genome's genes are matched to them by orthology.
Only part of this genome's gene assignments is listed here.

[Reactions]
* 3'-Phosphoadenylyl sulfate => Adenylyl sulfate. 3'-Phosphoadenylyl sulfate + H2O <=> Adenylyl sulfate + Orthophosphate (R00508, EC 3.1.3.7). Catalysed by bifunctional oligoribonuclease and PAP phosphatase NrnA: AZF37_03760.

Name of this pathway: Sulfur metabolism - Endosymbiont 'TC1' of Trimyema compressum
KEGG pathway ett00920
Class: Metabolism > Energy metabolism
